2016507.3 (emmamglass/ProbioticsAndWomensHealth): Transport
Organism: Enemella dayhoffiae
42 reactions.
The model file names no subsystems; reactions are grouped by the subsystem or pathway that their identifiers have in BiGG, VMH, KEGG or MetaCyc, so a group may be only a fragment of its pathway.

reaction | equation | compartment | EC | gene rule | PMID
rxn08233_c: Chloride/Proton Antiport | 2 Cl- [extracellular] + H+ [extracellular] <=> H+ [cytosol] + 2 Cl- [cytosol] | several | - | - | -
rxn34088_c: JM_Cre_733 | Oxaloacetate [extracellular] + H+ [extracellular] + Citrate [extracellular] <=> Oxaloacetate [cytosol] + H+ [cytosol] + Citrate [cytosol] | several | - | - | -
rxn29888_c: Folate Transport (Plasma Membrane) | Folate [extracellular] <=> Folate [cytosol] | several | - | - | -
rxn05676_c: MAN6P transport in/out via proton symport | D-mannose-6-phosphate [extracellular] + H+ [extracellular] <=> H+ [cytosol] + D-mannose-6-phosphate [cytosol] | several | - | - | -
rxn08879_c: Mannose-6-phosphate transport via phosphate antiport (periplasm) | 2 Phosphate [extracellular] + D-mannose-6-phosphate [extracellular] <=> 2 Phosphate [cytosol] + D-mannose-6-phosphate [cytosol] | several | - | - | -
rxn08069_c: adenosine transport via diffusion (extracellular to periplasm) | Adenosine [extracellular] <=> Adenosine [cytosol] | several | - | - | -
rxn05145_c: Phosphate-Transporting Atpase | Phosphate [extracellular] + H2O [extracellular] + ATP [cytosol] => ADP [cytosol] + 2 Phosphate [cytosol] + H+ [cytosol] | several | 3.6.3.27, 3.A.1.7.-, 7.3.2.1 | - | -
rxn13097_c: Vitamin B6 Transport (Plasma Membrane) | Pyridoxol [extracellular] <=> Pyridoxol [cytosol] | several | - | - | -
rxn13746_c: Sulfite Reductase (methylmenaquinone) | Sulfite [extracellular] + 3 methymenaquinol 7 [extracellular] <=> 3 methylmenaquinone 7 [cytosol] + 3 H2O [cytosol] + H2S [cytosol] | several | - | - | -
rxn13752_c: Tetrathionate Reductase | Tetrathionate [extracellular] + methymenaquinol 7 [extracellular] <=> 2 H2S2O3 [cytosol] + methylmenaquinone 7 [cytosol] | several | - | - | -
rxn46214_c: Cotransport of L-leucine and H+ | 2 L-Leucine [extracellular] + 2 H+ [extracellular] <=> 2 H+ [cytosol] + 2 L-Leucine [cytosol] | several | - | - | -
rxn40745_c: Cotransport of L-phenylalanine and H+ | 2 L-Phenylalanine [extracellular] + 2 H+ [extracellular] <=> 2 L-Phenylalanine [cytosol] + 2 H+ [cytosol] | several | - | - | -
rxn05560_c: D-fructose transport via PEP:Pyr PTS | D-Fructose [extracellular] + Phosphoenolpyruvate [cytosol] => Pyruvate [cytosol] + D-fructose-1-phosphate [cytosol] | several | - | - | -
rxn30509_c: Oxaloacetate Decarboxylase (na pump) | Oxaloacetate [extracellular] + H+ [extracellular] + 2 Na+ [extracellular] <=> CO2 [cytosol] + Pyruvate [cytosol] + 2 Na+ [cytosol] | several | - | - | -
rxn05513_c: calcium efflux  via ABC system | Ca2+ [extracellular] + H2O [extracellular] + ATP [cytosol] <=> ADP [cytosol] + Phosphate [cytosol] + Ca2+ [cytosol] + H+ [cytosol] | several | 3.6.3.-, 3.6.3.8, 7.2.2.h | - | -
rxn05223_c: Biotin ABC transporter | BIOT [extracellular] + H2O [extracellular] + ATP [cytosol] => ADP [cytosol] + Phosphate [cytosol] + H+ [cytosol] + BIOT [cytosol] | several | - | - | -
rxn29082_c: TRANS-RXN-227.cm | Citrulline [extracellular] <=> Citrulline [cytosol] | several | - | - | -
rxn32502_c: - | L-Glutamate [extracellular] + L-Proline [extracellular] <=> L-Glutamate [cytosol] + L-Proline [cytosol] | several | - | - | -
rxn47471_c: Cotransport of L-methionine and H+ | 2 L-Methionine [extracellular] + 2 H+ [extracellular] <=> 2 L-Methionine [cytosol] + 2 H+ [cytosol] | several | - | - | -
rxn05177_c: Thiamine Transport Via Abc System | Thiamin [extracellular] + H2O [extracellular] + ATP [cytosol] => ADP [cytosol] + Phosphate [cytosol] + H+ [cytosol] + Thiamin [cytosol] | several | 7.6.2.p | - | -
rxn05149_c: Abc-Type Manganese Permease Complex | Mn2+ [extracellular] + H2O [extracellular] + ATP [cytosol] <=> Mn2+ [cytosol] + ADP [cytosol] + Phosphate [cytosol] + H+ [cytosol] | several | 3.6.3.35, 3.A.1.15.-, 7.2.2.c | - | -
rxn10604_c: sulfate transport exchange via proton symport | H+ [extracellular] + Sulfite [extracellular] <=> H+ [cytosol] + Sulfite [cytosol] | several | - | - | -
rxn18585_c: Nonpolar-Amino-Acid-Transporting Atpase | H2O [extracellular] + ATP [cytosol] + L-Tryptophan [extracellular] => ADP [cytosol] + Phosphate [cytosol] + L-Tryptophan [cytosol] + H+ [cytosol] | several | 3.6.3.22 | - | -
rxn08924_c: Mg2+-Importing Atpase | H2O [extracellular] + ATP [cytosol] + Mg [extracellular] => ADP [cytosol] + Phosphate [cytosol] + H+ [cytosol] + Mg [cytosol] | several | 3.6.3.2, 7.2.2.m | - | -
rxn31584_c: Light_rxn_1 | 2 NADPH [cytosol] + O2 [cytosol] + 14 H+ [cytosol] => 2 H2O [extracellular] + 2 NADP [cytosol] + 12 H+ [extracellular] | several | - | - | -
rxn05166_c: Rxnbwi-115367.Ce | Co2+ [extracellular] + H2O [extracellular] + ATP [cytosol] <=> ADP [cytosol] + Phosphate [cytosol] + H+ [cytosol] + Co2+ [cytosol] | several | - | - | -
rxn08317_c: deoxycytidine transport via diffusion (extracellular to periplasm) | Deoxycytidine [extracellular] <=> Deoxycytidine [cytosol] | several | - | - | -
rxn05245_c: Trans-Rxnbwi-115362.Ce.Maizeexp.Val_Val | L-Valine [extracellular] <=> L-Valine [cytosol] | several | - | - | -
rxn05224_c: Riboflavin permease | Riboflavin [extracellular] <=> Riboflavin [cytosol] | several | - | - | -
rxn47074_c: Cotransport of L-cysteine and H+ | 2 H+ [extracellular] + 2 L-Cysteine [extracellular] <=> 2 H+ [cytosol] + 2 L-Cysteine [cytosol] | several | - | - | -
rxn05179_c: Nonpolar-Amino-Acid-Transporting Atpase | L-Isoleucine [extracellular] + H2O [extracellular] + ATP [cytosol] => ADP [cytosol] + Phosphate [cytosol] + H+ [cytosol] + L-Isoleucine [cytosol] | several | 3.6.3.22 | - | -
rxn27379_c: sodium independent glutamine/arginine exchange | L-Arginine [extracellular] + L-Glutamine [extracellular] <=> L-Arginine [cytosol] + L-Glutamine [cytosol] | several | - | - | -
rxn13834_c: glucose 1-dehydrogenase (NADP) extracellular | NADP [cytosol] + D-Glucose [extracellular] <=> NADPH [cytosol] + H+ [cytosol] + Gluconolactone [cytosol] | several | - | - | -
rxn42988_c: Cotransport of L-serine and H+ | 2 L-Serine [extracellular] + 2 H+ [extracellular] <=> 2 L-Serine [cytosol] + 2 H+ [cytosol] | several | - | - | -
rxn05305_c: L-Lysine Transport Out Via Proton Antiport Reversible | L-Lysine [extracellular] + H+ [extracellular] <=> L-Lysine [cytosol] + H+ [cytosol] | several | - | - | -
rxn47859_c: Cotransport of L-alanine and H+ | 2 L-Alanine [extracellular] + 2 H+ [extracellular] <=> 2 L-Alanine [cytosol] + 2 H+ [cytosol] | several | - | - | -
rxn42058_c: Cotransport of L-glycine and H+ | 2 Glycine [extracellular] + 2 H+ [extracellular] <=> 2 Glycine [cytosol] + 2 H+ [cytosol] | several | - | - | -
rxn05301_c: Trans-Rxnbwi-115637.Ce.Maizeexp.Tyr_Tyr | L-Tyrosine [extracellular] + H+ [extracellular] <=> H+ [cytosol] + L-Tyrosine [cytosol] | several | 2.A.3.1.- | - | -
rxn08169_c: Aspartate transport via proton symport (2 H) (periplasm) | L-Aspartate [extracellular] + 2 H+ [extracellular] <=> L-Aspartate [cytosol] + 2 H+ [cytosol] | several | - | - | -
rxn05220_c: Trans-Rxnbwi-115362.Ce.Maizeexp.Asn_Asn | L-Asparagine [extracellular] <=> L-Asparagine [cytosol] | several | - | - | -
rxn05300_c: Trans-Rxnbwi-115637.Ce.Maizeexp.Thr_Thr | H+ [extracellular] + L-Threonine [extracellular] <=> H+ [cytosol] + L-Threonine [cytosol] | several | - | - | -
rxn44825_c: Cotransport of L-histidine and H+ | 2 H+ [extracellular] + 2 L-Histidine [extracellular] <=> 2 H+ [cytosol] + 2 L-Histidine [cytosol] | several | - | - | -